Propanoate metabolism in Bacteroides cutis (metagenomic species pangenome msp_0363)
Subsystem of Gut microbiome atlas model msp_0363, a genome-scale metabolic model of Bacteroides cutis (metagenomic species pangenome msp_0363). It holds 13 reactions.
The model file names no subsystems; reactions are grouped by the subsystem or pathway that their identifiers have in BiGG, VMH, KEGG or MetaCyc, so a group may be only a fragment of its pathway.

reaction | equation | compartment | EC | gene rule | PMID
rxn00675: Propinol adenylate:CoA ligase (AMP-forming) | CoA + Propionyladenylate → AMP + Propionyl-CoA | cytosol | 6.2.1.1, 6.2.1.17 | - | -
rxn00669: Propanoate:CoA ligase (ADP-forming) | ATP + CoA + Propionate ⇌ ADP + Phosphate + Propionyl-CoA | cytosol | 6.2.1.13 | - | -
rxn00670: acetyl-CoA:phosphate acetyltransferase | Phosphate + H+ + Propionyl-CoA ⇌ CoA + Propionyl phosphate | cytosol | 2.3.1.8 | - | -
rxn00985: ATP:acetate phosphotransferase | ADP + Propionyl phosphate → ATP + H+ + Propionate | cytosol | 2.7.2.1, 2.7.2.15 | - | -
rxn01056: Acetyl-CoA:propanoate CoA-transferase | Propionate + Lactoyl-CoA ⇌ Propionyl-CoA + L-Lactate | cytosol | 2.8.3.1 | - | -
rxn06691: Propanoyl-CoA:(acceptor) 2,3-oxidoreductase | Propionyl-CoA + Electron-transferring flavoprotein ⇌ Acrylyl-CoA + Reduced electron-transferring flavoprotein | cytosol | 1.3.99.3 | - | -
rxn00748: Glycerone-phosphate phospho-lyase | Glycerone-phosphate → Phosphate + H+ + 2-Oxopropanal | cytosol | 4.2.3.3 | - | -
rxn00986: Propanoate:CoA ligase (AMP-forming) | PPi + Propionyladenylate → ATP + H+ + Propionate | cytosol | 6.2.1.1, 6.2.1.17 | - | -
rxn00990: Acetoacetyl-CoA:acetate CoA-transferase | Acetate + Acetoacetyl-CoA ⇌ Acetyl-CoA + Acetoacetate | cytosol | 2.8.3.8 | - | -
rxn01615: Propane-1,2-diol:NAD+ oxidoreductase | NADH + H+ + L-Lactaldehyde → NAD + 1,2-Propanediol | cytosol | 1.1.1.77 | - | -
rxn01709: Propane-1,2-diol hydro-lyase | 1,2-Propanediol → H2O + Propanal | cytosol | 4.2.1.28 | - | -
rxn01710: Propane-1,3-diol:NAD+ 1-oxidoreductase | NADH + H+ + Propanal → NAD + Optal | cytosol | 1.1.1.202 | - | -
rxn04794: Acetyl-CoA:formate C-acetyltransferase | CoA + 2-Oxobutyrate → Formate + Propionyl-CoA | cytosol | 2.3.1.54 | - | -